1945581.3 (emmamglass/ProbioticsAndWomensHealth): Glyoxylate and dicarboxylate metabolism
Organism: Chryseobacterium mucoviscidosis
8 reactions and 19 genes.
The model file names no subsystems; reactions are grouped by the subsystem or pathway that their identifiers have in BiGG, VMH, KEGG or MetaCyc, so a group may be only a fragment of its pathway.
The model names genes by KEGG entries, such as bgm:CAL15_05815. These are probably homologs, not this organism's own genes.

1. Nad+ Oxidoreductase, EC 1.17.1.9, 1.2.1.2
   Formate + NAD => NADH + CO2  (cytosol)
   Genes: bgm:CAL15_05815 or aau:AAur_1023

2. Aminomethyltransferase, EC 1.4.4.2, 1.8.1.4, 2.1.2.10
   Glycine + Tetrahydrofolate + NAD <=> 5-10-Methylenetetrahydrofolate + NADH + CO2 + NH3  (cytosol)
   Genes: csha:EG350_09145 or csha:EG350_16895 or csha:EG350_12710 or cih:ATE47_09540 or chry:CEY12_06545 or sht:KO02_14925 or bww:bwei_5854 or bli:BL01561

3. CAT, EC 1.11.1.21, 1.11.1.6
   2 H2O2 => 2 H2O + O2  (cytosol)
   Genes: csha:EG350_01445 or mfz:AOB57_009725 or cih:ATE47_07245 or ctak:4412677_00476

4. ICL, EC 4.1.3.1
   D-threo-Isocitric acid <=> Succinate + Glyoxalate  (cytosol)
   Genes: cil:EG358_17590

5. Glycolate dehydrogenase (NAD), EC 1.1.1.26, 1.1.1.29, 1.1.99.14
   NAD + Glycolate <=> Glyoxalate + NADH + H+  (cytosol)
   Genes: cih:ATE47_09130

6. 2-Keto-4-Hydroxyglutaric Aldolase, EC 4.1.3.16, 4.1.3.42
   4-Hydroxy-2-oxoglutarate <=> Pyruvate + Glyoxalate  (cytosol)
   Genes: csha:EG350_04020

7. (2S)-ethylmalonyl-CoA epimerase, EC 5.1.99.1
   Ethylmalonyl-CoA <=> (2R)-ethylmalonyl-CoA  (cytosol)
   Genes: csha:EG350_16405

8. Phosphoglycolate Phosphatase, Glyoxysomal, EC 3.1.3.18
   2-Phosphoglycolate + H2O => Phosphate + Glycolate  (cytosol)
   Genes: aab:A4R43_03780

Genes: cih:ATE47_09130, bgm:CAL15_05815, aau:AAur_1023, csha:EG350_09145, csha:EG350_16895, csha:EG350_12710, cih:ATE47_09540, chry:CEY12_06545, sht:KO02_14925, bww:bwei_5854, bli:BL01561, csha:EG350_01445, mfz:AOB57_009725, cih:ATE47_07245, ctak:4412677_00476, cil:EG358_17590, csha:EG350_16405, aab:A4R43_03780, csha:EG350_04020